AGORA2 Anaerotignum lactatifermentans DSM 14214: Tyrosine metabolism
Organism: Anaerotignum lactatifermentans DSM 14214
3 reactions and 10 genes.

- L-Arogenate + NAD+ ⇌ CO2 + NADH + L-tyrosine in the cytosol. Arogenate dehydrogenase (NAD+) (EC 1.3.1.43), encoded by BUB35_RS06145.
- L-Arogenate + NADP+ ⇌ CO2 + NADPH + L-tyrosine in the cytosol. Arogenate dehydrogenase (NADP+) (EC 1.3.1.78), encoded by BUB35_RS06145.
- 2-Oxoglutarate + L-tyrosine ⇌ 3-(4-hydroxyphenyl)pyruvate + L-glutamate in the cytosol. Tyrosine Transaminase (EC 2.6.1.1, 2.6.1.5, 2.6.1.57, 2.6.1.9), encoded by (BUB35_RS06115 or BUB35_RS06245 or BUB35_RS06010 or BUB35_RS08875 or BUB35_RS02585 or BUB35_RS05505 or BUB35_RS04730) or (BUB35_RS06115 or BUB35_RS08875) or ((BUB35_RS07015 or BUB35_RS06485) and unknown gene).

Genes: BUB35_RS06145, BUB35_RS06115, BUB35_RS06245, BUB35_RS06010, BUB35_RS08875, BUB35_RS02585, BUB35_RS05505, BUB35_RS04730, BUB35_RS07015, BUB35_RS06485